Penicillin and cephalosporin biosynthesis - Fictibacillus enclensis
KEGG pathway fec00311
Organism: Fictibacillus enclensis (Prokaryotes > Bacteria > Bacilli > Fictibacillus)
Derived from the reference map by orthology, which does not show that the pathway is active here.
Only part of this genome's gene assignments is listed here.
Class: Metabolism > Biosynthesis of other secondary metabolites

Reactions
- Penicillin => Penicilloic acid. Penicillin + H2O <=> Penicilloic acid (R06363, EC 3.5.2.6). Catalysed by beta-lactamase class A: QNH15_03910.
